Organism: Aquaticitalea lipolytica. Proteins placed by automatic annotation (unreviewed entries).

Member: phosphatidylglycerol--prolipoprotein diacylglyceryl transferase (EC 2.5.1.145). Genes: lgt (GCM10011531_26560, A0A8J2XI29)
  L-cysteinyl-[prolipoprotein] + a 1,2-diacyl-sn-glycero-3-phospho-(1'-sn-glycerol) = an S-1,2-diacyl-sn-glyceryl-L-cysteinyl-[prolipoprotein] + sn-glycerol 1-phosphate + H(+) [RHEA:56712]

Pathway: lipoprotein biosynthesis (diacylglyceryl transfer) (protein modification) in Aquaticitalea lipolytica.
